TCA cycle in Sanguibacter suarezii NBRC 16159
Subsystem of EMBL GEMs Sanguibacter suarezii NBRC 16159, a genome-scale metabolic model of Sanguibacter suarezii NBRC 16159. It holds 3 reactions and 4 genes.
The model file names no subsystems; reactions are grouped by the subsystem or pathway that their identifiers have in BiGG, VMH, KEGG or MetaCyc, so a group may be only a fragment of its pathway.

- ATP + Bicarbonate + Pyruvate → ADP + H+ + Oxaloacetate + Phosphate in the cytosol. Pyruvate carboxylase (EC 6.4.1.1), encoded by WP_066462196.1 or WP_066462653.1.
- NAD+ + Dihydrolipoamide → H+ + NADH + Lipoamide in the cytosol. Pyruvate dehydrogenase (dihydrolipoamide dehydrogenase) reversible (EC 1.8.1.4), encoded by WP_066460631.1 and WP_083942144.1.
- 2-Oxoglutarate + H+ + Lipoamide ⇌ CO2 + S Succinyldihydrolipoamide in the cytosol. Oxoglutarate dehydrogenase (lipoamide) (EC 1.2.4.2), no gene assigned.

Genes: WP_066462196.1, WP_066462653.1, WP_066460631.1, WP_083942144.1